Citrate cycle (TCA cycle) - Mycolicibacterium hassiacum
KEGG pathway mhas00020
Organism: Mycolicibacterium hassiacum (Prokaryotes > Bacteria > Actinomycetota > Mycolicibacterium)
The steps and any description are KEGG's general ones. This genome's genes are matched to them by orthology.
Class: Metabolism > Carbohydrate metabolism

The citrate cycle (TCA cycle, Krebs cycle) is an important aerobic pathway for the final steps of the oxidation of carbohydrates and fatty acids. The cycle starts with acetyl-CoA, the activated form of acetate, derived from glycolysis and pyruvate oxidation for carbohydrates and from beta oxidation of fatty acids. The two-carbon acetyl group in acetyl-CoA is transferred to the four-carbon compound of oxaloacetate to form the six-carbon compound of citrate. In a series of reactions two carbons in citrate are oxidized to CO2 and the reaction pathway supplies NADH for use in the oxidative phosphorylation and other metabolic processes. The pathway also supplies important precursor metabolites including 2-oxoglutarate. At the end of the cycle the remaining four-carbon part is transformed back to oxaloacetate. According to the genome sequence data, many organisms seem to lack genes for the full cycle, but contain genes for specific segments.

Citrate cycle (TCA cycle, Krebs cycle) (module M00009, complete in this genome):
Step 1: Acetyl-CoA + Oxaloacetate <=> Citrate. Citrate + CoA <=> Acetyl-CoA + H2O + Oxaloacetate (R00351, EC 2.3.3.1). Catalysed by citrate synthase: gltA2 (MHAS_03499), citA (MHAS_03503).
Step 2: Citrate <=> Isocitrate. Citrate <=> cis-Aconitate + H2O (R01325, EC 4.2.1.3). Catalysed by aconitate hydratase: acnA (MHAS_02118). Then: Isocitrate <=> cis-Aconitate + H2O (R01900, EC 4.2.1.3). Catalysed by aconitate hydratase: acnA. Alternatively: Citrate <=> Isocitrate (R01324, EC 4.2.1.3). Catalysed by aconitate hydratase: acnA.
Step 3: Isocitrate => 2-Oxoglutarate. Isocitrate + NADP+ <=> Oxalosuccinate + NADPH + H+ (R01899, EC 1.1.1.42). Catalysed by isocitrate dehydrogenase: icd (MHAS_00419). Then: Oxalosuccinate <=> 2-Oxoglutarate + CO2 (R00268, EC 1.1.1.42). Catalysed by isocitrate dehydrogenase: icd. Alternatively: Isocitrate + NADP+ <=> 2-Oxoglutarate + CO2 + NADPH + H+ (R00267, EC 1.1.1.42). Catalysed by isocitrate dehydrogenase: icd.
Step 4: 2-Oxoglutarate + Enzyme N6-(lipoyl)lysine => [Dihydrolipoyllysine-residue succinyltransferase] S-succinyldihydrolipoyllysine. 2-Oxoglutarate + Thiamin diphosphate <=> 3-Carboxy-1-hydroxypropyl-ThPP + CO2 (R00621, EC 1.2.4.2). Catalysed by multifunctional 2-oxoglutarate metabolism enzyme: kgd (MHAS_02805). Then: 3-Carboxy-1-hydroxypropyl-ThPP + Enzyme N6-(lipoyl)lysine <=> [Dihydrolipoyllysine-residue succinyltransferase] S-succinyldihydrolipoyllysine + Thiamin diphosphate (R03316, EC 1.2.4.2). Catalysed by multifunctional 2-oxoglutarate metabolism enzyme: kgd. Alternatively: 2-Oxoglutarate + Enzyme N6-(lipoyl)lysine <=> [Dihydrolipoyllysine-residue succinyltransferase] S-succinyldihydrolipoyllysine + CO2 (R01700, EC 1.2.4.2). Catalysed by multifunctional 2-oxoglutarate metabolism enzyme: kgd.
Step 5: [Dihydrolipoyllysine-residue succinyltransferase] S-succinyldihydrolipoyllysine <=> Succinyl-CoA + Enzyme N6-(dihydrolipoyl)lysine. Succinyl-CoA + Enzyme N6-(dihydrolipoyl)lysine <=> CoA + [Dihydrolipoyllysine-residue succinyltransferase] S-succinyldihydrolipoyllysine (R02570, EC 2.3.1.61). Catalysed by multifunctional 2-oxoglutarate metabolism enzyme: kgd.
Step 6: Enzyme N6-(dihydrolipoyl)lysine <=> Enzyme N6-(lipoyl)lysine. Enzyme N6-(dihydrolipoyl)lysine + NAD+ <=> Enzyme N6-(lipoyl)lysine + NADH + H+ (R07618, EC 1.8.1.4). Catalysed by dihydrolipoyl dehydrogenase: lpdC (MHAS_04823).
* Alternative to steps 4-5: 2-Oxoglutarate <=> Succinyl-CoA. 2 Reduced ferredoxin + Succinyl-CoA + CO2 + 2 H+ <=> 2 Oxidized ferredoxin + 2-Oxoglutarate + CoA (R01197, EC 1.2.7.11, 1.2.7.3). Catalysed by 2-oxoglutarate/2-oxoacid ferredoxin oxidoreductase subunit alpha: korA (MHAS_01235); 2-oxoglutarate/2-oxoacid ferredoxin oxidoreductase subunit beta: korB (MHAS_01236).
Step 7: Succinyl-CoA <=> Succinate. ATP + Succinate + CoA <=> ADP + Orthophosphate + Succinyl-CoA (R00405, EC 6.2.1.5). Catalysed by succinyl-CoA synthetase alpha subunit: sucD (MHAS_03380); succinyl-CoA synthetase beta subunit: sucC (MHAS_03381).
Step 8: Succinate <=> Fumarate. Quinone + Succinate <=> Hydroquinone + Fumarate (R02164, EC 1.3.5.1). Catalysed by succinate dehydrogenase flavoprotein subunit: sdhA_1 (MHAS_00434), sdhA_2 (MHAS_04585); succinate dehydrogenase iron-sulfur subunit: sdhB (MHAS_00433), frdB (MHAS_04584); succinate dehydrogenase cytochrome b subunit: sdhC (MHAS_00436); succinate dehydrogenase membrane anchor subunit: MHAS_00435.
Step 9: Fumarate <=> (S)-Malate. (S)-Malate <=> Fumarate + H2O (R01082, EC 4.2.1.2). Catalysed by fumarate hydratase, class II: fumC (MHAS_03222).
Step 10: (S)-Malate <=> Oxaloacetate. (S)-Malate + NAD+ <=> Oxaloacetate + NADH + H+ (R00342, EC 1.1.1.37). Catalysed by malate dehydrogenase: mdh (MHAS_02813).

Pyruvate oxidation, pyruvate => acetyl-CoA (module M00307, complete in this genome):
Step 1: Pyruvate + Thiamin diphosphate => 2-(alpha-Hydroxyethyl)thiamine diphosphate. Pyruvate + Thiamin diphosphate <=> 2-(alpha-Hydroxyethyl)thiamine diphosphate + CO2 (R00014, EC 1.2.4.1). Catalysed by pyruvate dehydrogenase E1 component: aceE (MHAS_01453).
Step 2: 2-(alpha-Hydroxyethyl)thiamine diphosphate + Enzyme N6-(lipoyl)lysine <=> [Dihydrolipoyllysine-residue acetyltransferase] S-acetyldihydrolipoyllysine + Thiamin diphosphate (R03270, EC 1.2.4.1). Catalysed by pyruvate dehydrogenase E1 component: aceE.
Step 3: [Dihydrolipoyllysine-residue acetyltransferase] S-acetyldihydrolipoyllysine <=> Acetyl-CoA + Enzyme N6-(dihydrolipoyl)lysine. Acetyl-CoA + Enzyme N6-(dihydrolipoyl)lysine <=> CoA + [Dihydrolipoyllysine-residue acetyltransferase] S-acetyldihydrolipoyllysine (R02569, EC 2.3.1.12). Catalysed by pyruvate dehydrogenase E2 component (dihydrolipoyllysine-residue acetyltransferase): dlaT (MHAS_01491).
* Alternative to steps 1-3: Pyruvate => Acetyl-CoA. Pyruvate + CoA + NAD+ <=> Acetyl-CoA + CO2 + NADH + H+ (R00209, EC 1.2.1.104). Catalysed by pyruvate dehydrogenase E1 component: aceE; dihydrolipoyl dehydrogenase: lpdC; pyruvate dehydrogenase E2 component (dihydrolipoyllysine-residue acetyltransferase): dlaT. Alternatively: 2 Reduced ferredoxin + Acetyl-CoA + CO2 + 2 H+ <=> 2 Oxidized ferredoxin + Pyruvate + CoA (R01196, EC 1.2.7.11). Catalysed by 2-oxoglutarate/2-oxoacid ferredoxin oxidoreductase subunit alpha: korA; 2-oxoglutarate/2-oxoacid ferredoxin oxidoreductase subunit beta: korB.
Step 4: Enzyme N6-(dihydrolipoyl)lysine <=> Enzyme N6-(lipoyl)lysine. Reaction R07618 (lpdC), as in step 6 of module M00009.

Further reactions:
* Oxaloacetate => Phosphoenolpyruvate. GTP + Oxaloacetate <=> GDP + Phosphoenolpyruvate + CO2 (R00431, EC 4.1.1.32). Catalysed by phosphoenolpyruvate carboxykinase (GTP): pckG (MHAS_04002).
* Oxaloacetate => Phosphoenolpyruvate. ITP + Oxaloacetate <=> IDP + Phosphoenolpyruvate + CO2 (R00726, EC 4.1.1.32). Catalysed by phosphoenolpyruvate carboxykinase (GTP): pckG.
* Pyruvate => Oxaloacetate. ATP + Pyruvate + HCO3- <=> ADP + Orthophosphate + Oxaloacetate (R00344, EC 6.4.1.1). Catalysed by pyruvate carboxylase: cfiB (MHAS_00971).

Compounds on the reference map, across all species:
Pyruvate; Acetyl-CoA; 2-Oxoglutarate; Oxaloacetate; Succinate; Thiamin diphosphate; Phosphoenolpyruvate; Succinyl-CoA; Fumarate; (S)-Malate; Citrate; Isocitrate; cis-Aconitate; 2-(alpha-Hydroxyethyl)thiamine diphosphate; Oxalosuccinate; 3-Carboxy-1-hydroxypropyl-ThPP; Enzyme N6-(lipoyl)lysine; Enzyme N6-(dihydrolipoyl)lysine; [Dihydrolipoyllysine-residue succinyltransferase] S-succinyldihydrolipoyllysine; [Dihydrolipoyllysine-residue acetyltransferase] S-acetyldihydrolipoyllysine

Modules complete in this genome:
* Citrate cycle, first carbon oxidation, oxaloacetate => 2-oxoglutarate (M00010)
* Citrate cycle, second carbon oxidation, 2-oxoglutarate => oxaloacetate (M00011)
* Gluconeogenesis, oxaloacetate => fructose-6P (M00003)
* Citrate cycle (TCA cycle, Krebs cycle) (M00009)
* Pyruvate oxidation, pyruvate => acetyl-CoA (M00307)

Related pathways:
* Glycolysis / Gluconeogenesis; Fatty acid biosynthesis; Fatty acid degradation; Oxidative phosphorylation; Arginine biosynthesis; Alanine, aspartate and glutamate metabolism; Valine, leucine and isoleucine degradation; Tyrosine metabolism; D-Amino acid metabolism; Glyoxylate and dicarboxylate metabolism
